Flagellar assembly - Terriglobus roseus
KEGG pathway trs02040
Organism: Terriglobus roseus (Prokaryotes > Bacteria > Acidobacteriota > Terriglobus)
Derived from the reference map by orthology, which does not show that the pathway is active here.
Class: Cellular Processes > Cell motility

## Genes
Terro_1826: flagellar hook-basal body complex protein FliE [K02408]
Terro_1827: flagellar basal-body M-ring protein/flagellar hook-basal body protein FliF [K02409]
Terro_1828: flagellar motor switch protein FliG [K02410]
Terro_1829: flagellar biosynthesis/type III secretory pathway protein [K02411]
Terro_1830: type III secretion system ATPase, FliI/YscN [K02412; EC 7.4.2.8]
Terro_1835: flagellar basal body-associated protein [K02415]
Terro_1844: flagellar motor switch protein [K02416]
Terro_1836: flagellar motor switch/type III secretory pathway protein [K02417]
Terro_1845: flagellar motor switch/type III secretory pathway protein [K02417]
Terro_1837: Flagellar biosynthesis protein, FliO [K02418]
Terro_1838: flagellar biosynthetic protein FliP [K02419]
Terro_1839: flagellar biosynthesis pathway, component FliQ [K02420]
Terro_1840: flagellar biosynthesis pathway, component FliR [K02421]
Terro_1842: flagellar biosynthesis protein FlhA [K02400]
Terro_1841: flagellar biosynthesis pathway, component FlhB [K02401]
Terro_1824: flagellar basal-body rod protein FlgB [K02387]
Terro_1825: flagellar basal-body rod protein FlgC [K02388]
Terro_1833: flagellar hook capping protein [K02389]
Terro_1834: flagellar hook-basal body proteins [K02390]
Terro_1846: flagellar hook-basal body proteins [K02391]
Terro_1847: flagellar basal-body rod protein FlgG [K02392]
Terro_1849: flagellar basal body L-ring protein [K02393]
Terro_1850: flagellar basal-body P-ring protein [K02394]
Terro_1851: hypothetical protein [K02395]
Terro_1854: flagellar hook-associated protein FlgK [K02396]
Terro_1855: flagellin/flagellar hook associated protein [K02397]
Terro_1321: flagellin/flagellar hook associated protein [K02406]
Terro_1322: flagellar capping protein [K02407]
Terro_1323: flagellin-specific chaperone FliS [K02422]
Terro_2208: flagellar motor component [K02556]
Terro_2572: flagellar motor component [K02556]
Terro_2209: flagellar motor protein [K02557]
Terro_2573: flagellar motor protein [K02557]
Terro_1852: anti-sigma-28 factor, FlgM family [K02398]
Terro_4204: RNA polymerase, sigma 70 subunit, RpoD [K03086]
Terro_2760: DNA-directed RNA polymerase specialized sigma subunit, sigma24 [K03092]
Terro_1843: RNA polymerase, sigma 28 subunit, SigD/FliA/WhiG [K02405]
